EMBL GEMs Jeotgalibacillus campisalis SF 57: Membrane bioenergetics
Organism: Jeotgalibacillus campisalis SF 57
4 reactions and 3 genes.
The model file names no subsystems; reactions are grouped by the subsystem or pathway that their identifiers have in BiGG, VMH, KEGG or MetaCyc, so a group may be only a fragment of its pathway.

- FMN + H+ + NADPH -> NADP+ + Flavin mononucleotide reduced in the cytosol. FMN reductase  NADPH dependent, encoded by WP_041058847.1.
- 4 H+ [cytosol] + 0.5 O2 [cytosol] + Menaquinol 7 [cytosol] -> H2O [cytosol] + 4 H+ [extracellular space] + Menaquinone 7 [cytosol]. Menauinol oxidase  72 protons, no gene assigned.
- H+ + NADH + Menaquinone 7 -> NAD+ + Menaquinol 7 in the cytosol. NADH dehydrogenase  Menaquinone 7  no proton, encoded by WP_041060718.1 or WP_041060735.1.
- 2 H+ [cytosol] + Nitrate [cytosol] + Menaquinol 7 [cytosol] -> H2O [cytosol] + Nitrite [cytosol] + 2 H+ [extracellular space] + Menaquinone 7 [cytosol]. Nitrate reductase, no gene assigned.

Genes: WP_041058847.1, WP_041060718.1, WP_041060735.1